Heparin biosynthesis in Urocolius indicus

Class: Glycan metabolism. Proteins placed by automatic annotation (unreviewed entries).

Member: heparosan-N-sulfate-glucuronate 5-epimerase (EC 5.1.3.17). Genes: Glce (UROIND_R03875, A0A852L2Y6)
  [heparosan-N-sulfate](n) = [heparan-N-sulfate](n) [RHEA:20197]
Member: [heparan sulfate]-glucosamine N-sulfotransferase (EC 2.8.2.8). Genes: Ndst1 (UROIND_R03445, A0A852KQK0)
  alpha-D-glucosaminyl-[heparan sulfate](n) + 3'-phosphoadenylyl sulfate = N-sulfo-alpha-D-glucosaminyl-[heparan sulfate](n) + adenosine 3',5'-bisphosphate + 2 H(+) [RHEA:21980]
Other members. Genes: Ndst2 (UROIND_R01660, A0A852K8B4), Ndst4 (UROIND_R10799, A0A852KF62), Ndst3 (UROIND_R00556, A0A852L339)
